Pantothenate and CoA biosynthesis - Acinetobacter soli
KEGG pathway asol00770
Organism: Acinetobacter soli (Prokaryotes > Bacteria > other Gammaproteobacteria > Acinetobacter)
Genes are placed on KEGG's reference pathway by orthology. The organism may not use every step.
Class: Metabolism > Metabolism of cofactors and vitamins

Pantothenate biosynthesis, valine/L-aspartate => pantothenate (module M00119, complete in this genome)
1) L-Valine <=> 3-Methyl-2-oxobutanoic acid. L-Valine + 2-Oxoglutarate <=> 3-Methyl-2-oxobutanoic acid + L-Glutamate (R01214, EC 2.6.1.42). Catalysed by branched-chain amino acid aminotransferase: BEN76_15900.
2) 3-Methyl-2-oxobutanoic acid => 2-Dehydropantoate. 5,10-Methylenetetrahydrofolate + 3-Methyl-2-oxobutanoic acid + H2O <=> Tetrahydrofolate + 2-Dehydropantoate (R01226, EC 2.1.2.11). Catalysed by 3-methyl-2-oxobutanoate hydroxymethyltransferase: BEN76_10455.
3) 2-Dehydropantoate <=> (R)-Pantoate. (R)-Pantoate + NADP+ <=> 2-Dehydropantoate + NADPH + H+ (R02472, EC 1.1.1.169). Catalysed by 2-dehydropantoate 2-reductase: BEN76_05035.
4) New starting compound: L-Aspartate => beta-Alanine. L-Aspartate <=> beta-Alanine + CO2 (R00489, EC 4.1.1.11). Catalysed by aspartate 1-decarboxylase: BEN76_00495.
5) (R)-Pantoate + beta-Alanine => Pantothenate. ATP + (R)-Pantoate + beta-Alanine <=> AMP + Diphosphate + Pantothenate (R02473, EC 6.3.2.1). Catalysed by pantoate--beta-alanine ligase: BEN76_10450.

Coenzyme A biosynthesis, pantothenate => CoA (module M00120, complete in this genome)
1) Pantothenate => D-4'-Phosphopantothenate. ATP + Pantothenate <=> ADP + D-4'-Phosphopantothenate (R03018, EC 2.7.1.33). Catalysed by type III pantothenate kinase: BEN76_09380.
2) D-4'-Phosphopantothenate => (R)-4'-Phosphopantothenoyl-L-cysteine. CTP + D-4'-Phosphopantothenate + L-Cysteine <=> CMP + Diphosphate + (R)-4'-Phosphopantothenoyl-L-cysteine (R04231, EC 6.3.2.5). Catalysed by phosphopantothenoylcysteine decarboxylase / phosphopantothenate---cysteine ligase: BEN76_10735.
3) (R)-4'-Phosphopantothenoyl-L-cysteine => Pantetheine 4'-phosphate. (R)-4'-Phosphopantothenoyl-L-cysteine <=> Pantetheine 4'-phosphate + CO2 (R03269, EC 4.1.1.36). Catalysed by phosphopantothenoylcysteine decarboxylase / phosphopantothenate---cysteine ligase: BEN76_10735.
4) Pantetheine 4'-phosphate <=> Dephospho-CoA. ATP + Pantetheine 4'-phosphate <=> Diphosphate + Dephospho-CoA (R03035, EC 2.7.7.3). Catalysed by pantetheine-phosphate adenylyltransferase: BEN76_00585.
5) Dephospho-CoA => CoA. ATP + Dephospho-CoA <=> ADP + CoA (R00130, EC 2.7.1.24). Catalysed by dephospho-CoA kinase: BEN76_14870.

Further reactions
  3-Aminopropanal => beta-Alanine. 3-Aminopropanal + NAD+ + H2O <=> beta-Alanine + NADH + H+ (R00904, EC 1.2.1.3). Catalysed by aldehyde dehydrogenase (NAD+): BEN76_08970.
  Pantetheine 4'-phosphate <=> Dephospho-CoA. Dephospho-CoA + H2O <=> Pantetheine 4'-phosphate + AMP (R03036, EC 3.6.1.9). Catalysed by nucleoside triphosphate diphosphatase: BEN76_10475.
  CoA + Apo-[acyl-carrier protein] => Acyl-carrier protein + Adenosine 3',5'-bisphosphate. CoA + Apo-[acyl-carrier protein] <=> Adenosine 3',5'-bisphosphate + Acyl-carrier protein (R01625, EC 2.7.8.-). Catalysed by 4'-phosphopantetheinyl transferase: BEN76_15835.
  Pyruvate => (S)-2-Acetolactate. (S)-2-Acetolactate + CO2 <=> 2 Pyruvate (R00226, EC 2.2.1.6). Catalysed by acetolactate synthase I/II/III large subunit: BEN76_08640, BEN76_10625; acetolactate synthase I/III small subunit: BEN76_10620.
  (S)-2-Acetolactate => (R)-2,3-Dihydroxy-3-methylbutanoate. (R)-2,3-Dihydroxy-3-methylbutanoate + NADP+ <=> (S)-2-Acetolactate + NADPH + H+ (R04439, EC 1.1.1.86). Catalysed by ketol-acid reductoisomerase: BEN76_10615.
  (R)-2,3-Dihydroxy-3-methylbutanoate => 3-Methyl-2-oxobutanoic acid. (R)-2,3-Dihydroxy-3-methylbutanoate <=> 3-Methyl-2-oxobutanoic acid + H2O (R04441, EC 4.2.1.9). Catalysed by dihydroxy-acid dehydratase: BEN76_13015, BEN76_07445.
  Pantetheine => Pantetheine 4'-phosphate. ATP + Pantetheine <=> ADP + Pantetheine 4'-phosphate (R02971, EC 2.7.1.33). Catalysed by type III pantothenate kinase: BEN76_09380.
  N-((R)-Pantothenoyl)-L-cysteine => (R)-4'-Phosphopantothenoyl-L-cysteine. ATP + N-((R)-Pantothenoyl)-L-cysteine <=> ADP + (R)-4'-Phosphopantothenoyl-L-cysteine (R04391, EC 2.7.1.33). Catalysed by type III pantothenate kinase: BEN76_09380.

Modules complete in this genome
  Valine/isoleucine biosynthesis, pyruvate => valine / 2-oxobutanoate => isoleucine (M00019)
  Pantothenate biosynthesis, valine/L-aspartate => pantothenate (M00119)
  Coenzyme A biosynthesis, pantothenate => CoA (M00120)
